Organism: Chitiniphilus eburneus. Proteins placed by automatic annotation (unreviewed entries).

Sub-pathway: alpha-ribazole from 5,6-dimethylbenzimidazole
Step 1 of 2: nicotinate-nucleotide--dimethylbenzimidazole phosphoribosyltransferase (EC 2.4.2.21). Genes: cobT (FAZ21_15490, A0A4V5MQ83)
  5,6-dimethylbenzimidazole + nicotinate beta-D-ribonucleotide = alpha-ribazole 5'-phosphate + nicotinate + H(+) [RHEA:11196]

Pathway: alpha-ribazole biosynthesis (nucleoside biosynthesis) in Chitiniphilus eburneus.
